Murein Biosynthesis in Aquamicrobium aerolatum DSM 21857
Subsystem of EMBL GEMs Aquamicrobium aerolatum DSM 21857, a genome-scale metabolic model of Aquamicrobium aerolatum DSM 21857. It holds 12 reactions and 9 genes.
The model file names no subsystems; reactions are grouped by the subsystem or pathway that their identifiers have in BiGG, VMH, KEGG or MetaCyc, so a group may be only a fragment of its pathway.

1. Murein D,D-carboxypeptidase (murein5p3p) (periplasm) (MDDCP5pp), EC 3.4.16.4
   H2O + Two linked disacharide pentapeptide and tripeptide murein units (uncrosslinked, middle of chain) -> D-Alanine + Two linked disacharide tetrapeptide and tripeptide murein units (uncrosslinked, middle of chain)  (periplasm)
   Genes: WP_091519566.1 or WP_091522086.1 or WP_091522273.1

2. Murein L,D-carboxypeptidase (murein4p3p) (periplasm) (MLDCP2Bpp), EC 3.4.17.13
   H2O + Two linked disacharide tetrapeptide and tripeptide murein units (uncrosslinked, middle of chain) -> D-Alanine + Two linked disacharide tripeptide murein units (uncrosslinked, middle of chain)  (periplasm)

3. Murein polymerizing transglycosylase (MPTG)
   2 Undecaprenyl-diphospho-N-acetylmuramoyl-(N-acetylglucosamine)-L-ala-D-glu-meso-2,6-diaminopimeloyl-D-ala-D-ala [cytosol] -> 2 H+ [cytosol] + 2 Undecaprenyl diphosphate [cytosol] + Two linked disacharide pentapeptide murein units (uncrosslinked, middle of chain) [periplasm]
   Genes: WP_091518848.1 or WP_091519660.1 or WP_091522648.1 or WP_091523309.1 or WP_091523484.1 or (WP_091518848.1 and WP_091520541.1) or (WP_091520541.1 and WP_091523309.1)

4. Murein crosslinking transpeptidase 1A:(A2pm->D-ala) (periplasm) (MCTP1App)
   Two linked disacharide pentapeptide murein units (uncrosslinked, middle of chain) -> D-Alanine + Two disacharide linked murein units, pentapeptide crosslinked tetrapeptide (A2pm->D-ala) (middle of chain)  (periplasm)
   Genes: WP_091518848.1

5. Murein D,D-carboxypeptidase (murein5px4p) (periplasm) (MDDCP1pp), EC 3.4.16.4
   H2O + Two disacharide linked murein units, pentapeptide crosslinked tetrapeptide (A2pm->D-ala) (middle of chain) -> D-Alanine + Two disacharide linked murein units, tetrapeptide corsslinked tetrapeptide (A2pm->D-ala) (middle of chain)  (periplasm)
   Genes: WP_091519566.1 or WP_091522086.1 or WP_091522273.1

6. Murein crosslinking transpeptidase 1B:(A2pm->A2pm) (periplasm) (MCTP1Bpp)
   Two linked disacharide pentapeptide murein units (uncrosslinked, middle of chain) -> D-Alanyl-D-alanine + Two disacharide linked murein units, pentapeptide corsslinked tripeptide (A2pm->A2pm) (middle of chain)  (periplasm)
   Genes: WP_091518848.1

7. Murein D,D-carboxypeptidase (murein5p5p) (periplasm) (MDDCP3pp), EC 3.4.16.4
   H2O + Two linked disacharide pentapeptide murein units (uncrosslinked, middle of chain) -> D-Alanine + Two linked disacharide pentapeptide and tetrapeptide murein units (uncrosslinked, middle of chain)  (periplasm)
   Genes: WP_091519566.1 or WP_091522086.1 or WP_091522273.1

8. Murein D,D-carboxypeptidase (murein5p4p) (periplasm) (MDDCP4pp), EC 3.4.16.4
   H2O + Two linked disacharide pentapeptide and tetrapeptide murein units (uncrosslinked, middle of chain) -> D-Alanine + Two linked disacharide tetrapeptide murein units (uncrosslinked, middle of chain)  (periplasm)
   Genes: WP_091519566.1 or WP_091522086.1 or WP_091522273.1

9. Murein L,D-carboxypeptidase (murein4p4p) (periplasm) (MLDCP1Bpp), EC 3.4.17.13
   H2O + Two linked disacharide tetrapeptide murein units (uncrosslinked, middle of chain) -> D-Alanine + Two linked disacharide tetrapeptide and tripeptide murein units (uncrosslinked, middle of chain)  (periplasm)

10. Murein polymerizing transglycosylase 2 (three linked units) (MPTG2)
   Undecaprenyl-diphospho-N-acetylmuramoyl-(N-acetylglucosamine)-L-ala-D-glu-meso-2,6-diaminopimeloyl-D-ala-D-ala [cytosol] + Two linked disacharide pentapeptide murein units (uncrosslinked, middle of chain) [periplasm] -> H+ [cytosol] + Undecaprenyl diphosphate [cytosol] + Three linked disacharide pentapeptide murein units (uncrosslinked, middle of chain) [periplasm]
   Genes: WP_091518848.1 or WP_091523309.1 or (WP_091518848.1 and WP_091520541.1) or (WP_091520541.1 and WP_091523309.1)

11. Murein crosslinking transpeptidase 1A:(A2pm->D-ala) (periplasm) (MCTP2App)
   Three linked disacharide pentapeptide murein units (uncrosslinked, middle of chain) -> 2 D-Alanine + Three disacharide linked murein units (pentapeptide crosslinked tetrapeptide (A2pm->D-ala) tetrapeptide corsslinked tetrapeptide (A2pm->D-ala)) (middle of chain)  (periplasm)
   Genes: WP_091518848.1

12. Murein D,D-carboxypeptidase (murein5px4px4p) (periplasm) (MDDCP2pp), EC 3.4.16.4
   H2O + Three disacharide linked murein units (pentapeptide crosslinked tetrapeptide (A2pm->D-ala) tetrapeptide corsslinked tetrapeptide (A2pm->D-ala)) (middle of chain) -> D-Alanine + Three disacharide linked murein units (tetrapeptide crosslinked tetrapeptide (A2pm->D-ala) & tetrapeptide corsslinked tetrapeptide (A2pm->D-ala)) (middle of chain)  (periplasm)
   Genes: WP_091519566.1 or WP_091522086.1 or WP_091522273.1

Genes: WP_091518848.1, WP_091519566.1, WP_091522086.1, WP_091522273.1, WP_091519660.1, WP_091522648.1, WP_091523309.1, WP_091523484.1, WP_091520541.1